A KEGG organism pathway
Organism: Microbulbifer variabilis (Prokaryotes > Bacteria > other Gammaproteobacteria > Microbulbifer)
Derived from the reference map by orthology, which does not show that the pathway is active here.
Only part of this genome's gene assignments is listed here.

## Reactions
- Malonyl-CoA + Acyl-carrier protein => Malonyl-[acyl-carrier protein]. Malonyl-CoA + Acyl-carrier protein <=> CoA + Malonyl-[acyl-carrier protein] (R01626, EC 2.3.1.39). Catalysed by [acyl-carrier-protein] S-malonyltransferase: fabD (MJO52_11675).
- Apo-[acyl-carrier protein] => Acyl-carrier protein. CoA + Apo-[acyl-carrier protein] <=> Adenosine 3',5'-bisphosphate + Acyl-carrier protein (R01625, EC 2.7.8.7). Catalysed by holo-[acyl-carrier protein] synthase: acpS (MJO52_14580).

Name of this pathway: Mycolic acid biosynthesis - Microbulbifer variabilis
KEGG pathway mvb00074
Class: Metabolism > Lipid metabolism

Mycolic acids are alpha-alkyl, beta-hydroxy long-chain fatty acids, which are essential components of the cell walls of mycobacteria and related bacteria such as Nocardia and Rhodococcus. The structures of mycolic acids are composed of a meromycolic chain and an alpha-branch. Functional groups and carbon chain lengths vary depending on the genus, species and strain levels of bacteria. Corynebacteria also synthesize mycolic acids, called corynomycolic acids, which are shorter and less modified than mycobacterial mycolic acids. In mycobacteria, the biosynthetic pathway starts with de novo synthesis and elongation of fatty acids by FAS I and FAS II, respectively. FAS II products undergo further elongation, desaturation and modification to produce meromycolic acids, while carboxylation of very-long-chain acyl-CoA further elongated by FAS I yields carboxyacyl-CoA (alpha-branch). Mycolic beta-ketoester formed by condensation of the activated meromycolic chain and the carboxylated acyl chain, upon reduction, leads to the mature mycolate, TMM (trehalose monomycolate). Mycolyltransferase (Ag85) then catalyzes the transfer of a mycolate from TMM to the cell wall arabinogalactan and to other TMMs to form mAGP and TDM (trehalose dimycolate), respectively.
